Fatty acid biosynthesis in Gordonibacter urolithinfaciens

Class: Lipid metabolism. Proteins placed by automatic annotation (unreviewed entries).

Member: beta-ketoacyl-[acyl-carrier-protein] synthase III (EC 2.3.1.180). Genes: GO738_01370 (A0A6N8IFK4)
  malonyl-[ACP] + acetyl-CoA + H(+) = 3-oxobutanoyl-[ACP] + CO2 + CoA [RHEA:12080]
Member: 3-oxoacyl-[acyl-carrier-protein] reductase (EC 1.1.1.100). Genes: fabG (GO738_06800, A0A6N8IJR9)
  a (3R)-hydroxyacyl-[ACP] + NADP(+) = a 3-oxoacyl-[ACP] + NADPH + H(+) [RHEA:17397]
Member: beta-ketoacyl-[acyl-carrier-protein] synthase I (EC 2.3.1.41); beta-ketoacyl-[acyl-carrier-protein] synthase II (EC 2.3.1.179). Genes: fabF (GO738_06795, A0A6N8IH49)
  a fatty acyl-[ACP] + malonyl-[ACP] + H(+) = a 3-oxoacyl-[ACP] + holo-[ACP] + CO2 [RHEA:22836]
  (9Z)-hexadecenoyl-[ACP] + malonyl-[ACP] + H(+) = 3-oxo-(11Z)-octadecenoyl-[ACP] + holo-[ACP] + CO2 [RHEA:55040]
Other members. Genes: accB (GO738_05360, A0A1Y4FR36), accB (GO738_14165, A0A6N8IKQ7)
